Citrate cycle (TCA cycle) - Gloeobacter morelensis
KEGG pathway gml00020
Organism: Gloeobacter morelensis (Prokaryotes > Bacteria > Cyanobacteriota > Gloeobacter)
Derived from the reference map by orthology, which does not show that the pathway is active here.
Class: Metabolism > Carbohydrate metabolism

[Citrate cycle, first carbon oxidation, oxaloacetate => 2-oxoglutarate (module M00010, complete in this genome)]
Step 1: Oxaloacetate + Acetyl-CoA <=> Citrate. Citrate + CoA <=> Acetyl-CoA + H2O + Oxaloacetate (R00351, EC 2.3.3.5). Catalysed by 2-methylcitrate synthase: ISF26_21410.
Step 2: Citrate <=> Isocitrate. Citrate <=> cis-Aconitate + H2O (R01325, EC 4.2.1.3). Catalysed by aconitate hydratase A / 2-methylisocitrate dehydratase: ISF26_02505. Then: Isocitrate <=> cis-Aconitate + H2O (R01900, EC 4.2.1.3). Catalysed by aconitate hydratase A / 2-methylisocitrate dehydratase: ISF26_02505. Alternatively: Citrate <=> Isocitrate (R01324, EC 4.2.1.3). Catalysed by aconitate hydratase A / 2-methylisocitrate dehydratase: ISF26_02505.
Step 3: Isocitrate => 2-Oxoglutarate. Isocitrate + NADP+ <=> Oxalosuccinate + NADPH + H+ (R01899, EC 1.1.1.42). Catalysed by isocitrate dehydrogenase: ISF26_09085. Then: Oxalosuccinate <=> 2-Oxoglutarate + CO2 (R00268, EC 1.1.1.42). Catalysed by isocitrate dehydrogenase: ISF26_09085. Alternatively: Isocitrate + NADP+ <=> 2-Oxoglutarate + CO2 + NADPH + H+ (R00267, EC 1.1.1.42). Catalysed by isocitrate dehydrogenase: ISF26_09085. Alternatively: Isocitrate + NAD+ <=> 2-Oxoglutarate + CO2 + NADH + H+ (R00709, EC 1.1.1.41). Catalysed by isocitrate dehydrogenase (NAD+): ISF26_14300.

[Pyruvate oxidation, pyruvate => acetyl-CoA (module M00307, complete in this genome)]
Step 1: Pyruvate + Thiamin diphosphate => 2-(alpha-Hydroxyethyl)thiamine diphosphate. Pyruvate + Thiamin diphosphate <=> 2-(alpha-Hydroxyethyl)thiamine diphosphate + CO2 (R00014, EC 1.2.4.1). Catalysed by pyruvate dehydrogenase E1 component subunit alpha: pdhA (ISF26_04725), pdhA (ISF26_14125); pyruvate dehydrogenase E1 component subunit beta: ISF26_04720, ISF26_14135.
Step 2: 2-(alpha-Hydroxyethyl)thiamine diphosphate + Enzyme N6-(lipoyl)lysine <=> [Dihydrolipoyllysine-residue acetyltransferase] S-acetyldihydrolipoyllysine + Thiamin diphosphate (R03270, EC 1.2.4.1). Catalysed by pyruvate dehydrogenase E1 component subunit alpha: pdhA; pyruvate dehydrogenase E1 component subunit beta: ISF26_04720, ISF26_14135.
Step 3: [Dihydrolipoyllysine-residue acetyltransferase] S-acetyldihydrolipoyllysine <=> Acetyl-CoA + Enzyme N6-(dihydrolipoyl)lysine. Acetyl-CoA + Enzyme N6-(dihydrolipoyl)lysine <=> CoA + [Dihydrolipoyllysine-residue acetyltransferase] S-acetyldihydrolipoyllysine (R02569, EC 2.3.1.12). Catalysed by pyruvate dehydrogenase E2 component (dihydrolipoyllysine-residue acetyltransferase): ISF26_22155.
* Alternative to steps 1-3: Pyruvate => Acetyl-CoA. Pyruvate + CoA + NAD+ <=> Acetyl-CoA + CO2 + NADH + H+ (R00209, EC 1.2.1.104). Catalysed by pyruvate dehydrogenase E1 component subunit alpha: pdhA; pyruvate dehydrogenase E1 component subunit beta: ISF26_04720, ISF26_14135; dihydrolipoyl dehydrogenase: lpdA (ISF26_06565); pyruvate dehydrogenase E2 component (dihydrolipoyllysine-residue acetyltransferase): ISF26_22155.
Step 4: Enzyme N6-(dihydrolipoyl)lysine <=> Enzyme N6-(lipoyl)lysine. Enzyme N6-(dihydrolipoyl)lysine + NAD+ <=> Enzyme N6-(lipoyl)lysine + NADH + H+ (R07618, EC 1.8.1.4). Catalysed by dihydrolipoyl dehydrogenase: lpdA.

[Citrate cycle (TCA cycle, Krebs cycle) (module M00009, partly present)]
Step 1: Acetyl-CoA + Oxaloacetate <=> Citrate. Reaction R00351 (ISF26_21410), as in step 1 of module M00010.
Step 2: Citrate <=> Isocitrate. Reaction R01325 (ISF26_02505), as in step 2 of module M00010. Then: Reaction R01900 (ISF26_02505), as in step 2 of module M00010. Alternatively: Reaction R01324 (ISF26_02505), as in step 2 of module M00010.
Step 3: Isocitrate => 2-Oxoglutarate. Reaction R01899 (ISF26_09085), as in step 3 of module M00010. Then: Reaction R00268 (ISF26_09085), as in step 3 of module M00010. Alternatively: Reaction R00267 (ISF26_09085), as in step 3 of module M00010. Alternatively: Reaction R00709 (ISF26_14300), as in step 3 of module M00010.
Step 4: 2-Oxoglutarate + Enzyme N6-(lipoyl)lysine => [Dihydrolipoyllysine-residue succinyltransferase] S-succinyldihydrolipoyllysine. Reaction R00621 then R03316 or R01700. No gene is listed for this step.
Step 5: [Dihydrolipoyllysine-residue succinyltransferase] S-succinyldihydrolipoyllysine <=> Succinyl-CoA + Enzyme N6-(dihydrolipoyl)lysine. Reaction R02570. No gene is listed for this step.
Step 6: Enzyme N6-(dihydrolipoyl)lysine <=> Enzyme N6-(lipoyl)lysine. Reaction R07618 (lpdA), as in step 4 of module M00307.
Step 7: Succinyl-CoA <=> Succinate. Reaction R00405 or R00432 or R00727 or R10343. No gene is listed for this step.
Step 8: Succinate <=> Fumarate. Quinone + Succinate <=> Hydroquinone + Fumarate (R02164, EC 1.3.5.1). Catalysed by succinate dehydrogenase flavoprotein subunit: ISF26_21520; succinate dehydrogenase iron-sulfur subunit: ISF26_20390.
Step 9: Fumarate <=> (S)-Malate. Reaction R01082. No gene is listed for this step.
Step 10: (S)-Malate <=> Oxaloacetate. (S)-Malate + NAD+ <=> Oxaloacetate + NADH + H+ (R00342, EC 1.1.1.37). Catalysed by malate dehydrogenase: mdh (ISF26_22820).

[Other genes on the map]
* ISF26_20385: CoB--CoM heterodisulfide reductase iron-sulfur subunit

[Modules complete in this genome]
* Citrate cycle, first carbon oxidation, oxaloacetate => 2-oxoglutarate (M00010)
* Pyruvate oxidation, pyruvate => acetyl-CoA (M00307)
